Organism: Mus musculus (translated from human by orthology)

Regulation collected from pathway and interaction resources:
1. Ar (Androgen receptor) regulates transcription of [this gene product] [HTRIdb; PMID 20610535]
2. Binding partners, no direction known: Ube2d1 [HINT, HuRI, IntAct; PMID 32194692, 25416956, 32296183]

Target: Mkrn2
Identifier: Q9ERV1
Protein name: E3 ubiquitin-protein ligase makorin-2